L-tryptophan degradation via kynurenine pathway in Hyalella azteca

Class: Amino-acid degradation. Proteins placed by automatic annotation (unreviewed entries).

Sub-pathway: L-kynurenine from L-tryptophan
Step 1 of 2: tryptophan 2,3-dioxygenase (EC 1.13.11.11). Genes: LOC108674258 (A0A8B7NV88)
  L-tryptophan + O2 = N-formyl-L-kynurenine [RHEA:24536]
